Amino sugar and nucleotide sugar metabolism - Aeromonas bestiarum
KEGG pathway abes00520
Organism: Aeromonas bestiarum (Prokaryotes > Bacteria > other Gammaproteobacteria > Aeromonas)
The steps and any description are KEGG's general ones. This genome's genes are matched to them by orthology.
Class: Metabolism > Glycan biosynthesis and metabolism

## UDP-MurNAc biosynthesis, Fru-6P => UDP-MurNAc (module M00995, complete in this genome)
1. D-Fructose 6-phosphate => D-Glucosamine 6-phosphate. L-Glutamine + D-Fructose 6-phosphate <=> L-Glutamate + D-Glucosamine 6-phosphate (R00768, EC 2.6.1.16). Catalysed by glutamine---fructose-6-phosphate transaminase (isomerizing): glmS (IU367_21665).
2. D-Glucosamine 6-phosphate <=> alpha-D-Glucosamine 1-phosphate. alpha-D-Glucosamine 1-phosphate <=> D-Glucosamine 6-phosphate (R02060, EC 5.4.2.10). Catalysed by phosphoglucosamine mutase: glmM (IU367_04835).
3. alpha-D-Glucosamine 1-phosphate => N-Acetyl-alpha-D-glucosamine 1-phosphate. Acetyl-CoA + alpha-D-Glucosamine 1-phosphate <=> CoA + N-Acetyl-alpha-D-glucosamine 1-phosphate (R05332, EC 2.3.1.157). Catalysed by bifunctional UDP-N-acetylglucosamine pyrophosphorylase / glucosamine-1-phosphate N-acetyltransferase: glmU (IU367_21695).
4. N-Acetyl-alpha-D-glucosamine 1-phosphate => UDP-N-acetyl-alpha-D-glucosamine. UTP + N-Acetyl-alpha-D-glucosamine 1-phosphate <=> Diphosphate + UDP-N-acetyl-alpha-D-glucosamine (R00416, EC 2.7.7.23). Catalysed by bifunctional UDP-N-acetylglucosamine pyrophosphorylase / glucosamine-1-phosphate N-acetyltransferase: glmU.
5. UDP-N-acetyl-alpha-D-glucosamine => UDP-N-acetyl-3-(1-carboxyvinyl)-D-glucosamine. Phosphoenolpyruvate + UDP-N-acetyl-alpha-D-glucosamine <=> UDP-N-acetyl-3-(1-carboxyvinyl)-D-glucosamine + Orthophosphate (R00660, EC 2.5.1.7). Catalysed by UDP-N-acetylglucosamine 1-carboxyvinyltransferase: murA (IU367_19870).
6. UDP-N-acetyl-3-(1-carboxyvinyl)-D-glucosamine => UDP-N-acetylmuramate. UDP-N-acetylmuramate + NAD+ <=> UDP-N-acetyl-3-(1-carboxyvinyl)-D-glucosamine + NADH + H+ (R03191, EC 1.3.1.98). Catalysed by UDP-N-acetylmuramate dehydrogenase: murB (IU367_20415). Alternatively: UDP-N-acetylmuramate + NADP+ <=> UDP-N-acetyl-3-(1-carboxyvinyl)-D-glucosamine + NADPH + H+ (R03192, EC 1.3.1.98). Catalysed by UDP-N-acetylmuramate dehydrogenase: murB.

## UDP-Glc biosynthesis, Glc => UDP-Glc (module M00549, complete in this genome)
1. alpha-D-Glucose => alpha-D-Glucose 6-phosphate. ATP + alpha-D-Glucose <=> ADP + alpha-D-Glucose 6-phosphate (R01786, EC 2.7.1.2). Catalysed by glucokinase: glk (IU367_15220). Alternatively: Polyphosphate + alpha-D-Glucose <=> Polyphosphate + alpha-D-Glucose 6-phosphate (R02189, EC 2.7.1.63). Catalysed by polyphosphate glucokinase: IU367_17090.
2. alpha-D-Glucose 6-phosphate <=> D-Glucose 1-phosphate. D-Glucose 1-phosphate <=> alpha-D-Glucose 6-phosphate (R00959, EC 5.4.2.2). Catalysed by phosphoglucomutase: IU367_14275.
3. D-Glucose 1-phosphate <=> UDP-glucose. UTP + D-Glucose 1-phosphate <=> Diphosphate + UDP-glucose (R00289, EC 2.7.7.9). Catalysed by UTP--glucose-1-phosphate uridylyltransferase: galU (IU367_17325).

## UDP-MurNAc biosynthesis, anhMurNAc => UDP-MurNAc (module M00996, complete in this genome)
1. 1,6-Anhydro-N-acetyl-beta-muramate => N-Acetylmuramic acid 6-phosphate. ATP + 1,6-Anhydro-N-acetyl-beta-muramate + H2O <=> ADP + N-Acetylmuramic acid 6-phosphate (R12755, EC 2.7.1.170). Catalysed by anhydro-N-acetylmuramic acid kinase: IU367_05880.
2. N-Acetylmuramic acid 6-phosphate => N-Acetylmuramate. N-Acetylmuramic acid 6-phosphate + H2O <=> N-Acetylmuramate + Orthophosphate (R11785, EC 3.1.3.105). Catalysed by N-acetyl-D-muramate 6-phosphate phosphatase: IU367_10345.
3. N-Acetylmuramate => N-Acetylmuramic acid alpha-1-phosphate. N-Acetylmuramate + ATP <=> N-Acetylmuramic acid alpha-1-phosphate + ADP (R11024, EC 2.7.1.221). Catalysed by N-acetylmuramate 1-kinase: IU367_16940.
4. N-Acetylmuramic acid alpha-1-phosphate => UDP-N-acetylmuramate. N-Acetylmuramic acid alpha-1-phosphate + UTP <=> UDP-N-acetylmuramate + Diphosphate (R11025, EC 2.7.7.99). Catalysed by N-acetyl-alpha-D-muramate 1-phosphate uridylyltransferase: IU367_16935.

## UDP-Gal biosynthesis, Gal => UDP-Gal (module M00554, complete in this genome)
1. alpha-D-Galactose => alpha-D-Galactose 1-phosphate. ATP + alpha-D-Galactose <=> ADP + alpha-D-Galactose 1-phosphate (R01092, EC 2.7.1.6). Catalysed by galactokinase: galK (IU367_20720).
2. alpha-D-Galactose 1-phosphate <=> UDP-alpha-D-galactose. UDP-glucose + alpha-D-Galactose 1-phosphate <=> D-Glucose 1-phosphate + UDP-alpha-D-galactose (R00955, EC 2.7.7.12). Catalysed by UDPglucose--hexose-1-phosphate uridylyltransferase: IU367_20715.

## UDP-GlcA/GalA biosynthesis, UDP-Glc => UDP-GlcA => UDP-GalA (module M00999, complete in this genome)
1. UDP-glucose => UDP-glucuronate. UDP-glucose + H2O + 2 NAD+ <=> UDP-glucuronate + 2 NADH + 2 H+ (R00286, EC 1.1.1.22). Catalysed by UDPglucose 6-dehydrogenase: IU367_16715.
2. UDP-glucuronate <=> UDP-D-galacturonate (R01385, EC 5.1.3.6). Catalysed by UDP-glucuronate 4-epimerase: IU367_16875.

## Further reactions
- N-Acetyl-D-glucosamine => N-Acetyl-D-glucosamine 6-phosphate. ATP + N-Acetyl-D-glucosamine <=> ADP + N-Acetyl-D-glucosamine 6-phosphate (R01201, EC 2.7.1.59). Catalysed by N-acetylglucosamine kinase: IU367_15670.
- D-Fructose 6-phosphate <=> D-Mannose 6-phosphate. D-Mannose 6-phosphate <=> D-Fructose 6-phosphate (R00772, EC 5.3.1.8). Catalysed by mannose-6-phosphate isomerase: manA (IU367_14740).
- UDP-glucose <=> UDP-alpha-D-galactose (R00291, EC 5.1.3.2). Catalysed by UDP-glucose 4-epimerase: galE (IU367_05150), galE (IU367_20710).
- D-Glucosamine 6-phosphate => D-Fructose 6-phosphate. D-Glucosamine 6-phosphate + H2O <=> D-Fructose 6-phosphate + Ammonia (R00765, EC 3.5.99.6). Catalysed by glucosamine-6-phosphate deaminase: nagB (IU367_14330).
- UDP-N-acetyl-alpha-D-glucosamine <=> UDP-N-acetyl-D-mannosamine (R00420, EC 5.1.3.14). Catalysed by UDP-N-acetylglucosamine 2-epimerase (non-hydrolysing): wecB (IU367_07035).
- Chitin => N-Acetyl-D-glucosamine. Chitin + H2O <=> N-Acetyl-D-glucosamine + Chitin (R01206, EC 3.2.1.14). Catalysed by chitinase: IU367_16795.
- N-Acetyl-D-glucosamine 6-phosphate => D-Glucosamine 6-phosphate. N-Acetyl-D-glucosamine 6-phosphate + H2O <=> D-Glucosamine 6-phosphate + Acetate (R02059, EC 3.5.1.25). Catalysed by N-acetylglucosamine-6-phosphate deacetylase: nagA (IU367_14335).
- N-Acetyl-D-glucosamine => N-Acetyl-D-glucosamine 6-phosphate. Protein N(pi)-phospho-L-histidine + N-Acetyl-D-glucosamine <=> Protein histidine + N-Acetyl-D-glucosamine 6-phosphate (R05199, EC 2.7.1.193). Catalysed by sugar PTS system EIIA component: crr (IU367_06265); N-acetylglucosamine PTS system EIICBA or EIICB component: IU367_04625, IU367_14325.
- N-Acetyl-D-glucosamine => N-Acetyl-alpha-D-glucosamine 1-phosphate. N-Acetyl-D-glucosamine + ATP <=> N-Acetyl-alpha-D-glucosamine 1-phosphate + ADP (R08968, EC 2.7.1.162, 2.7.1.-). Catalysed by N-acetylmuramate 1-kinase: IU367_16940.
- D-Glucosamine => D-Glucosamine 6-phosphate. ATP + D-Glucosamine <=> ADP + D-Glucosamine 6-phosphate (R01961, EC 2.7.1.8). Catalysed by glucosamine kinase: IU367_05980.
- Chitin => Chitobiose. Chitin + H2O <=> Chitobiose + Chitin (R02334, EC 3.2.1.14). Catalysed by chitinase: IU367_16795.
- Chitobiose => N-Acetyl-D-glucosamine. Chitobiose + H2O <=> 2 N-Acetyl-D-glucosamine (R00022, EC 3.2.1.52). Catalysed by hexosaminidase: IU367_05975, IU367_14320.
- N-Acetylmuramate => N-Acetylmuramic acid 6-phosphate. N-Acetylmuramate + Protein N(pi)-phospho-L-histidine <=> N-Acetylmuramic acid 6-phosphate + Protein histidine (R08559, EC 2.7.1.192). Catalysed by sugar PTS system EIIA component: crr.
- alpha-D-Glucose 6-phosphate <=> beta-D-Fructose 6-phosphate (R02740, EC 5.3.1.9). Catalysed by glucose-6-phosphate isomerase: pgi (IU367_00420); glucose-6-phosphate isomerase, archaeal: IU367_10280.
- alpha-D-Glucose 6-phosphate <=> D-Fructose 6-phosphate (R13199, EC 5.3.1.9). Catalysed by glucose-6-phosphate isomerase: pgi; glucose-6-phosphate isomerase, archaeal: IU367_10280.
- D-Glucose 1-phosphate <=> ADP-glucose. ATP + D-Glucose 1-phosphate <=> Diphosphate + ADP-glucose (R00948, EC 2.7.7.27). Catalysed by glucose-1-phosphate adenylyltransferase: glgC (IU367_07975), glgC (IU367_12490), glgC (IU367_18885).
- D-Mannose => D-Mannose 6-phosphate. Protein N(pi)-phospho-L-histidine + D-Mannose <=> Protein histidine + D-Mannose 6-phosphate (R02630, EC 2.7.1.191). Catalysed by mannose PTS system EIIA component: IU367_10295; mannose PTS system EIIC component: IU367_10305.
- D-Fructose => D-Fructose 6-phosphate. ATP + D-Fructose <=> ADP + D-Fructose 6-phosphate (R00760, EC 2.7.1.4). Catalysed by fructokinase: IU367_06620, IU367_17800.
- D-Glucose => alpha-D-Glucose 6-phosphate. Protein N(pi)-phospho-L-histidine + D-Glucose <=> Protein histidine + alpha-D-Glucose 6-phosphate (R02738, EC 2.7.1.199). Catalysed by sugar PTS system EIIA component: crr; glucose PTS system EIICB or EIICBA component: ptsG (IU367_16125); maltose/glucose PTS system EIICB component: IU367_14775.

## Other genes on the map
- pseB (IU367_13370): UDP-N-acetylglucosamine 4,6-dehydratase (inverting) [K15894; EC 4.2.1.115]
- arnA (IU367_16730): bifunctional UDP-4-amino-4-deoxy-L-arabinose formyltransferase/UDP-glucuronic acid oxidase ArnA [K10011; EC 2.1.2.13, 1.1.1.305]
- arnB (IU367_16720): UDP-4-amino-4-deoxy-L-arabinose aminotransferase [K07806; EC 2.6.1.87]
- arnC (IU367_16725): undecaprenyl-phosphate 4-deoxy-4-formamido-L-arabinose transferase [K10012; EC 2.4.2.53]
- IU367_16735: 4-deoxy-4-formamido-L-arabinose-phosphoundecaprenol deformylase [K13014; EC 3.5.1.-]

## Modules complete in this genome
- UDP-Glc biosynthesis, Glc => UDP-Glc (M00549)
- UDP-Gal biosynthesis, Gal => UDP-Gal (M00554)
- UDP-GlcNAc biosynthesis, prokaryotes, Fru-6P => UDP-GlcNAc (M00909)
- UDP-MurNAc biosynthesis, Fru-6P => UDP-MurNAc (M00995)
- UDP-GlcA/GalA biosynthesis, UDP-Glc => UDP-GlcA => UDP-GalA (M00999)
- UDP-MurNAc biosynthesis, anhMurNAc => UDP-MurNAc (M00996)
